Organism: Solanum tuberosum
Source: MapMan bin assignment (Mercator4 v7, UniTato)

Genes assigned to this bin (1):
- Soltu.DM.11G021460

MapMan bin: Protein modification > dephosphorylation > protein tyrosine protein phosphatase activities > class-II cysteine-based protein phosphatase *(LMW)
Identifier: 18.5.2.2
Parent bin: Protein modification > dephosphorylation > protein tyrosine protein phosphatase activities
